One subsystem of 53378.3 (emmamglass/ProbioticsAndWomensHealth), a genome-scale metabolic model of Mycobacterium paraffinicum: 5 reactions and 12 genes.
The model file names no subsystems; reactions are grouped by the subsystem or pathway that their identifiers have in BiGG, VMH, KEGG or MetaCyc, so a group may be only a fragment of its pathway.
Identifiers like thu:AC731_008135 are KEGG genes, often of other species, which seem to stand in for this genome's matching genes.

1. 3alpha,7alpha-dihydroxy-5beta-cholestanoyl-CoA 25-epimerase, EC 5.1.99.4
   (25R)-3alpha,7alpha-Dihydroxy-5beta-cholestanoyl-CoA <=> (25S)-3alpha,7alpha-Dihydroxy-5beta-cholestanoyl-CoA  (cytosol)
   Genes: thu:AC731_008135 or msq:BKP64_08705 or mio:AOA12_04830 or myo:OEM_08550 or mkn:MKAN_07450 or vei:Veis_0238 or acp:A2cp1_1622 or myo:OEM_38330 or azd:CDA09_19660 or eba:ebA3792 or psuu:Psuf_000870

2. 3alpha,7alpha,12alpha-trihydroxy-5beta-cholestan-26-oyl-CoA25-epimerase, EC 5.1.99.4
   (25R)-3alpha,7alpha,12alpha-Trihydroxy-5beta-cholestan-26-oyl-CoA <=> (25S)-3alpha,7alpha,12alpha-Trihydroxy-5beta-cholestan-26-oyl-CoA  (cytosol)
   Genes: thu:AC731_008135 or msq:BKP64_08705 or mio:AOA12_04830 or myo:OEM_08550 or mkn:MKAN_07450 or vei:Veis_0238 or acp:A2cp1_1622 or myo:OEM_38330 or azd:CDA09_19660 or eba:ebA3792 or psuu:Psuf_000870

3. 3Alpha,7Alpha,24-Trihydroxy-5Beta-Cholestanoyl-Coa Hydro-Lyase [3Alpha,7Alpha-Dihydroxy-5Beta-Cholest-24-Enoyl-Coa-Forming], EC 4.2.1.107
   H2O + 3alpha,7alpha-Dihydroxy-5beta-cholest-24-enoyl-CoA <=> 3alpha,7alpha,24-Trihydroxy-5beta-cholestanoyl-CoA  (cytosol)
   Genes: pcay:FRD00_09620

4. (24R,25R)-3alpha,7alpha,12alpha,24-tetrahydroxy-5beta-cholestanoyl-CoA hydro-lyase, EC 4.2.1.107
   (24R,25R)-3alpha,7alpha,12alpha,24-Tetrahydroxy-5beta-cholestan-26- oyl-CoA <=> H2O + 3alpha,7alpha,12alpha-Trihydroxy-5beta-cholest-24-enoyl-CoA  (cytosol)
   Genes: pcay:FRD00_09620

5. 3alpha,7alpha,12alpha,24-tetrahydroxy-5beta-cholestanoyl-CoA:NAD+ oxidoreductase, EC 1.1.1.35
   NAD + (24R,25R)-3alpha,7alpha,12alpha,24-Tetrahydroxy-5beta-cholestan-26- oyl-CoA <=> 3alpha,7alpha,12alpha-Trihydroxy-5beta-24-oxocholestanoyl-CoA + NADH + H+  (cytosol)
   Genes: pcay:FRD00_09620

Subsystem: Primary bile acid biosynthesis